Gluconeogenesis in Advenella kashmirensis WT001

Genome GCF_000219915.2 (Betaproteobacteria); 3 of 6 orthologous groups present.

- PpsA, Phosphoenolpyruvate synthase/pyruvate phosphate dikinase (COG0574; EC 2.7.9.1;EC 2.7.9.2): TKWG_RS09490 (WP_014750628.1, 788 aa)
- PckG, Phosphoenolpyruvate carboxykinase, GTP-dependent (COG1274; EC 4.1.1.32): TKWG_RS18150 (WP_014752230.1, 612 aa)
- Fbp, Fructose-1,6-bisphosphatase (COG0158; EC 3.1.3.11): TKWG_RS12990 (WP_041709504.1, 360 aa)
Not found in this genome: PckA (COG1866), FbpC (COG3855), SuhB (COG0483)
